A KEGG organism pathway
Organism: Falco peregrinus (peregrine falcon) (Eukaryotes > Animals > Birds > Falconiformes)
Projected from a reference pathway through KEGG orthologs, so not all of it need apply to this organism.

## Interactions and regulation (reference wiring, genes placed by orthology)
- Key: -> activation, -| inhibition, => induced expression, =| repressed expression, --- binding, -+- dissociation, ..> indirect effect, -/- lost interaction, ... state change.
- Acetylcholine -> CHRM2 group (CHRM2, CHRM3, CHRM4, CHRM5)
- L-Adrenaline/L-Noradrenaline -> ADRA1A group (ADRA1A, ADRA1B, ADRA1D, ADRA2A, ADRA2B, ADRA2C, ADRB1, ADRB2, ADRB3, 101915995 [ADRA2C])
- Dopamine -> DRD1 group (DRD1, DRD2, DRD3, DRD4, DRD5, 101913157 [DRD5], 101919300 [DRD5])
- POMC -> MC1R group (MC1R, MC2R, MC3R, MC4R, MC5R)
- F2 group (F2, PLG, GZMA, 101916582 [PRSS1_2_3], 101922530 [PRSS1_2_3], 101922577 [PLG], 101923544 [CTSG]) -> F2R group (F2R, F2RL1, F2RL2, F2RL3)
- UTS2/UTS2B -> 101912786 [UTS2R]/101913133 [UTS2R]/101922695 [UTS2R]
- 101911252 [AVP] -> AVPR1A/AVPR1B/101916109 [AVPR2]
- Anandamide/2-Arachidonoylglycerol -> CNR1/CNR2
- 2-Acetyl-1-alkyl-sn-glycero-3-phosphocholine -> PTAFR
- CALCB/ADM/IAPP -> CALCR/CALCRL
- CRH -> CRHR1/CRHR2
- Calcitonin -> CALCR/CALCRL
- LYPD6/LYPD6B -> CHRNA1 group (CHRNA1, CHRNA2, CHRNA3, CHRNA4, CHRNA5, CHRNA6, CHRNA7, CHRNA9, CHRNA10, CHRNB2, CHRNB3, CHRNB4, CHRND, CHRNG, 101922648 [CHRNA7])
- N-Acetylaspartylglutamate -> GRIN1 group (GRIN1, GRIN2A, GRIN2B, GRIN2C, GRIN2D, GRIN3A, GRIN3B)
- 4-Aminobutanoate -> GABRA3 group (GABRA3, GABRA2, GABRA5, GABRA6, GABRA1, GABRA4, GABRB1, GABRB3, GABRB2, GABRD, GABRE, GABRG2, GABRG3, GABRG1, GABRP, GABRR3, GABRR2, GABRR1, GABRQ, 101919725 [GABRP])
- Acetylcholine -> CHRNA1 group
- Serotonin -> HTR1B group (HTR1B, HTR1F, HTR1E, HTR1A, HTR1D, HTR2A, HTR2C, HTR2B, HTR4, HTR5A, HTR6, HTR7, 101923431 [HTR5], 101910447 [HTR7])
- Histamine -> HRH1 group (HRH1, HRH2, HRH3, 101923328 [HRH2], 101914653 [HRH3], 101914833 [HRH3], 101922328 [HRH3])
- Tyramine/Tryptamine/Octopamine -> TAAR1/TAAR5/TAAR2
- MLN -> MLNR
- NMU -> NMUR1/NMUR2
- NPVF -> NPFFR1/NPFFR2
- PRLH -> PRLHR/101913250 [PRLHR]/101924363 [PRLHR]
- PMCH -> 101913799 [MCHR1]
- GNRH1 -> 101918134 [GNRHR]/101920905 [GNRHR]/101921806 [GNRHR]
- TRH -> TRHR/101915737 [TRHR]
- GIP -> GIPR
- GCG/101916684 [GCG] -> GCGR/101919394 [GCGR]
- GCG/101916684 [GCG] -> GLP1R/GLP2R
- ATP/UTP/ADP -> P2RX1 group (P2RX1, P2RX3, P2RX4, P2RX5, P2RX7, P2RX6)
- L-Glutamate -> GRIA1 group (GRIA1, GRIA2, GRIA3, GRIA4, GRIK1, GRIK2, GRIK3, GRIK4, GRID1, GRID2, GRIN1, GRIN2A, GRIN2B, GRIN2C, GRIN2D, GRIN3A, GRIN3B, 101912657 [GRIK5])
- L-Aspartate -> GRIA1 group
- L-Cysteate -> GRIA1 group
- L-Homocysteic acid -> GRIA1 group
- AGT -> AGTR1/AGTR2
- APLN -> APLNR
- NPY/PYY -> NPY1R group (NPY1R, NPY2R, NPY4R2, NPY5R, GPR83, 101918439 [NPY2R], 101923488 [NPY6R], 101915542 [GPR83], 101917438 [GPR83])
- NPS -> NPSR1
- FSHB/CGA -> FSHR
- CGA -> LHCGR
- TSHB/CGA -> TSHR
- GPHB5 -> TSHR
- Melatonin -> MTNR1A/MTNR1B
- 1-Acyl-sn-glycerol 3-phosphate -> LPAR4 group (LPAR4, LPAR1, LPAR2, LPAR3, 106112258 [LPAR1])
- PTH -> PTH1R/101912800 [PTH1R]
- ADCYAP1 -> ADCYAP1R1
- Glycine -> GLRA1 group (GLRA1, GLRA2, GLRA3, GLRB)
- beta-Alanine -> GLRA1 group
- Taurine -> GLRA1 group
- N-Arachidonyldopamine -> TRPV1
- GRP -> NMBR/GRPR/BRS3
- KNG1 -> BDKRB1/BDKRB2
- C3 -> C3AR1
- Bombesin -> NMBR/GRPR/BRS3
- NTS -> NTSR1
- POMC group (POMC, PENK, PDYN, PNOC) -> OPRD1 group (OPRD1, OPRK1, OPRM1, OPRL1)
- QRFP -> QRFPR
- Morphine -> OPRD1 group
- Endomorphin-1/Endomorphin-2 -> OPRD1 group
- Prostaglandin D2 -> PTGDR
- Prostaglandin E2 -> PTGER2/PTGER3/PTGER4
- Sphingosine 1-phosphate/Sphinganine 1-phosphate -> S1PR1 group (S1PR1, S1PR3, S1PR2, S1PR4)
- Leukotriene B4 -> 101911679 [LTB4R1]
- VIP -> VIPR1 group (VIPR1, VIPR2, 101913156 [VIPR1], 101924295 [VIPR1])
- N-Oleoyldopamine -> TRPV1
- Anandamide -> TRPV1
- Porphyrin -> TSPO/TSPO2
- Palmitoylethanolamide -> TRPV1
- C5 -> C5AR1
- CCK -> CCKAR/CCKBR
- 101911431 [OXT] -> OXTR
- SST/CORT -> SSTR1 group (SSTR1, SSTR2, SSTR3, SSTR4, SSTR5)
- HCRT -> HCRTR2
- Prostaglandin F2alpha -> PTGFR
- Thromboxane A2 -> TBXA2R
- AGT -> MAS1
- INSL5 -> RXFP1/RXFP3
- L-Glutamate/L-Aspartate/L-Cysteate -> GRM1 group (GRM1, GRM2, GRM3, GRM4, GRM5, GRM7, GRM8, 101923815 [GRM6])
- Cortisol -> NR3C1
- EDN1/EDN2 -> EDNRA/EDNRB/101920533 [EDNRB]
- GAL -> GALR1 group (GALR1, GALR2, GALR3, 101923523 [GALR1])
- SPX -> GALR1 group
- TAC1 -> TACR1
- TAC1 -> TACR2
- Adenosine -> ADORA1 group (ADORA1, ADORA2A, ADORA2B, ADORA3, 101917320 [ADORA3])
- ATP/UTP/ADP -> P2RY2 group (P2RY2, P2RY1, P2RY4, P2RY6, LPAR6, P2RY10, LPAR4, P2RY14, P2RY8, P2RY13, 101921717 [P2RY2], 101914865 [P2RY1], 106112778 [P2RY1], 101922080 [LPAR6], 101919268 [P2RY10], 101916464 [CXCR8], 101916635 [CXCR8], 101916803 [CXCR8])
- Leukotriene C4/Leukotriene D4/Leukotriene E4 -> CYSLTR1/CYSLTR2
- 4-Aminobutanoate -> GABBR1/GABBR2/GPR156
- Progesterone -> PAQR9

## Genes
- CHRM2 (101919158): cholinergic receptor muscarinic 2 [K04130]
- CHRM3 (101923885): cholinergic receptor muscarinic 3 [K04131]
- CHRM4 (101913200): cholinergic receptor muscarinic 4 [K04132]
- CHRM5 (101923678): cholinergic receptor muscarinic 5 [K04133]
- ADRA1A (101923570): adrenoceptor alpha 1A [K04135]
- ADRA1B (101920857): adrenoceptor alpha 1B [K04136]
- ADRA1D (101912258): adrenoceptor alpha 1D [K04137]
- ADRA2A (101913158): adrenoceptor alpha 2A [K04138]
- ADRA2B (101922013): adrenoceptor alpha 2B [K04139]
- 101915995: alpha-2C adrenergic receptor-like [K04140]
- ADRA2C (101919690): adrenoceptor alpha 2C [K04140]
- ADRB1 (101917348): adrenoceptor beta 1 [K04141]
- ADRB2 (101919810): adrenoceptor beta 2 [K04142]
- ADRB3 (101918615): adrenoceptor beta 3 [K04143]
- DRD1 (101913304): dopamine receptor D1 [K04144]
- DRD2 (101910542): dopamine receptor D2 [K04145]
- DRD3 (101922369): dopamine receptor D3 [K04146]
- DRD4 (101923143): dopamine receptor D4 [K04147]
- DRD5 (101911541): dopamine receptor D5 [K05840]
- 101913157: D(1)-like dopamine receptor [K05840]
- 101919300: D(1) dopamine receptor-like [K05840]
- HRH1 (101914550): histamine receptor H1 [K04149]
- HRH2 (101915662): histamine receptor H2 [K04150]
- 101923328: octopamine receptor-like [K04150]
- 101914653: histamine H3 receptor-like [K04151]
- 101914833: histamine H3 receptor-like [K04151]
- HRH3 (101916663): histamine receptor H3 [K04151]
- 101922328: histamine H3 receptor-like [K04151]
- HTR1B (101913312): 5-hydroxytryptamine receptor 1B [K04153]
- HTR1F (101916360): 5-hydroxytryptamine receptor 1F [K04153]
- HTR1E (101921113): 5-hydroxytryptamine receptor 1E [K04153]
- HTR1A (101922373): 5-hydroxytryptamine receptor 1A [K04153]
- HTR1D (101923745): 5-hydroxytryptamine receptor 1D [K04153]
- HTR2A (101913447): 5-hydroxytryptamine receptor 2A [K04157]
- HTR2C (101916173): 5-hydroxytryptamine receptor 2C [K04157]
- HTR2B (101919366): 5-hydroxytryptamine receptor 2B [K04157]
- HTR4 (101910278): 5-hydroxytryptamine receptor 4 [K04160]
- HTR5A (101916667): 5-hydroxytryptamine receptor 5A [K04161]
- 101923431: 5-hydroxytryptamine receptor 5A-like [K04161]
- HTR6 (101923556): 5-hydroxytryptamine receptor 6 [K04162]
- 101910447: 5-hydroxytryptamine receptor 7-like [K04163]
- HTR7 (101912632): 5-hydroxytryptamine receptor 7 [K04163]
- TAAR1 (101922751): trace amine associated receptor 1 [K05051]
- TAAR5 (101923800): trace amine associated receptor 5 [K05051]
- TAAR2 (101923976): trace amine associated receptor 2 [K05051]
- AGT (101920124): angiotensinogen [K09821]
- AGTR1 (101914397): angiotensin II receptor type 1 [K04166]
- AGTR2 (101919126): angiotensin II receptor type 2 [K04167]
- APLN (101911454): apelin [K05225]
- APLNR (101917823): apelin receptor [K04174]
- GRP (101923611): gastrin releasing peptide [K05224]
- NMBR (101911608): neuromedin [K04168]
- GRPR (101911086): gastrin releasing peptide receptor [K04169]
- BRS3 (101911561): bombesin receptor subtype 3 [K04170]
- KNG1 (101918337): kininogen 1 [K03898]
- BDKRB1 (101917444): bradykinin receptor B1 [K03915]
- BDKRB2 (101917266): bradykinin receptor B2 [K03916]
- C3 (101923177): complement C3 [K03990]
- C3AR1 (101915499): complement C3a receptor 1 [K04009]
- C5 (101921265): complement C5 [K03994]
- C5AR1 (101921487): complement C5a receptor 1 [K04010]
- CCK (101921927): cholecystokinin [K05226]
- CCKAR (101915976): cholecystokinin [K04194]
- CCKBR (101921826): cholecystokinin [K04195]
- EDN1 (101921903): endothelin 1 [K16366]
- EDN2 (101920416): endothelin-2 [K16367]
- EDNRA (101918418): endothelin receptor type [K04197]
- EDNRB (101915836): endothelin receptor type [K04198]
- 101920533: endothelin [K04198]
- GAL (101915852): galanin and GMAP prepropeptide [K05244]
- SPX (106112668): spexin hormone [K25694]
- GALR1 (101910767): galanin receptor 1 [K04230]
- 101923523: galanin receptor type 1-like [K04230]
- GALR2 (101912071): galanin receptor 2 [K04231]
- GALR3 (101923565): galanin receptor 3 [K04232]
- GHSR (101923022): growth hormone secretagogue receptor [K04284]
- POMC (101918972): proopiomelanocortin [K05228]
- MC1R (101913596): melanocortin 1 receptor [K04199]
- MC2R (101917528): melanocortin 2 receptor [K04200]
- MC3R (101924781): melanocortin 3 receptor [K04201]
- MC4R (101914418): melanocortin 4 receptor [K04202]
- MC5R (101915803): melanocortin 5 receptor [K04203]
- MLN (101923712): motilin [K05265]
- MLNR (101918120): motilin receptor [K05266]
- NMU (101913076): neuromedin U [K05249]
- NMUR1 (101919889): neuromedin U receptor 1 [K05052]
- NMUR2 (101921268): neuromedin U receptor 2 [K05053]
- NPVF (101923468): neuropeptide VF precursor [K25692]
- NPFFR1 (101921961): neuropeptide FF receptor 1 [K04240]
- NPFFR2 (101910433): neuropeptide FF receptor 2 [K08375]
- NPS (101923577): neuropeptide S [K25691]
- NPSR1 (101915349): neuropeptide S receptor 1 [K08376]
- NPY (101924170): neuropeptide Y [K05232]
- PYY (101914864): peptide YY [K05233]
- NPY1R (101914904): neuropeptide Y receptor Y1 [K04204]
- 101918439: neuropeptide Y receptor type 2-like [K04205]
- NPY2R (101922520): neuropeptide Y receptor Y2 [K04205]
- NPY4R2 (101910603): neuropeptide Y receptor type 4-like [K04206]
- NPY5R (101914732): neuropeptide Y receptor Y5 [K04207]
- 101923488: neuropeptide Y receptor type 6-like [K04208]
- 101915542: probable G-protein coupled receptor 83 [K04210]
- 101917438: probable G-protein coupled receptor 83 [K04210]
- GPR83 (101922055): G protein-coupled receptor 83 [K04210]
- NPBWR1 (101915460): neuropeptides [K05268]
- NPBWR2 (101917349): neuropeptides [K08377]
- NTS (101921533): neurotensin [K05235]
- NTSR1 (101915293): neurotensin receptor 1 [K04211]
- PENK (101913723): proenkephalin [K18832]
- PDYN (101923243): prodynorphin [K15840]
- PNOC (101917924): prepronociceptin [K25696]
- OPRD1 (101913036): opioid receptor delta 1 [K04213]
- OPRK1 (101912465): opioid receptor kappa 1 [K04214]
- OPRM1 (101917664): opioid receptor mu 1 [K04215]
- OPRL1 (101920256): opioid related nociceptin receptor 1 [K04216]
- OGFR (101920268): opioid growth factor receptor [K27951]
- OGFRL1 (101923246): opioid growth factor receptor like 1 [K27951]
- QRFP (101921780): pyroglutamylated RFamide peptide [K25693]
- QRFPR (101917360): pyroglutamylated RFamide peptide receptor [K08378]
- HCRT (101920285): hypocretin neuropeptide precursor [K05246]
- HCRTR2 (101924105): hypocretin receptor 2 [K04239]
- 101911431: neurophysin 1 [K05243]
- OXTR (101917478): oxytocin receptor [K04229]
- SST (101918343): somatostatin [K05237]
- CORT (101919174): cortistatin [K05238]
- SSTR1 (101924811): somatostatin receptor 1 [K04217]
- SSTR2 (101921116): somatostatin receptor 2 [K04218]
- SSTR3 (101915615): somatostatin receptor 3 [K04219]
- SSTR4 (101919303): somatostatin receptor 4 [K04220]
- SSTR5 (101918136): somatostatin receptor 5 [K04221]
- TAC1 (101914598): tachykinin precursor 1 [K05239]
- TACR1 (101922702): tachykinin receptor 1 [K04222]
- TACR2 (101911857): tachykinin receptor 2 [K04223]
- TACR3 (101918979): tachykinin receptor 3 [K04224]
- UTS2 (101920245): urotensin 2 [K05248]
- UTS2B (101916877): urotensin 2B [K24267]
- 101912786: urotensin-2 receptor-like [K04241]
- 101913133: urotensin-2 receptor-like [K04241]
- 101922695: urotensin-2 receptor-like [K04241]
- 101911252: vasotocin-neurophysin VT [K05242]
- AVPR1A (101921811): arginine vasopressin receptor 1A [K04226]
- AVPR1B (101920095): arginine vasopressin receptor 1B [K04227]
- 101916109: arg8-vasotocin receptor-like [K04228]
- F2 (101912106): coagulation factor II, thrombin [K01313; EC 3.4.21.5]
- 101923544: cathepsin G-like [K01319; EC 3.4.21.20]
- GZMA (101912239): granzyme [K01352; EC 3.4.21.78]
- 101922577: plasminogen-like [K01315; EC 3.4.21.7]
- PLG (101922752): plasminogen [K01315; EC 3.4.21.7]
- 101916582: trypsin I-P1-like [K01312; EC 3.4.21.4]
- 101922530: trypsin I-P1-like [K01312; EC 3.4.21.4]
- F2R (101917626): coagulation factor II thrombin receptor [K03914]
- F2RL1 (101917800): F2R like trypsin receptor 1 [K04234]
- F2RL2 (101916410): coagulation factor II thrombin receptor like 2 [K04235]
- F2RL3 (101910838): F2R like thrombin/trypsin receptor 3 [K04236]
- PRLH (101922268): prolactin releasing hormone [K05269]
- 101913250: prolactin-releasing peptide receptor-like [K04314]
- PRLHR (101916669): prolactin releasing hormone receptor [K04314]
- 101924363: prolactin-releasing peptide receptor-like [K04314]
- PMCH (101922480): pro-melanin concentrating hormone [K05229]
- 101913799: melanin-concentrating hormone receptor 1-like [K04320]
- FSHB (101917385): follicle stimulating hormone beta subunit [K05250]
- CGA (101920944): glycoprotein hormones, alpha polypeptide [K08522]
- FSHR (101922052): follicle stimulating hormone receptor [K04247]
- LHCGR (101922220): luteinizing hormone/choriogonadotropin receptor [K04248]
- TSHB (101920577): thyroid stimulating hormone beta [K05251]
- GPHB5 (101924470): glycoprotein hormone beta 5 [K25484]
- TSHR (101919866): thyroid stimulating hormone receptor [K04249]
- PTGDR (101913628): prostaglandin D2 receptor [K04332]
- PTGER2 (101913795): prostaglandin E receptor 2 [K04259]
- PTGER3 (101920326): prostaglandin E receptor 3 [K04260]
- PTGER4 (101914126): prostaglandin E receptor 4 [K04261]
- PTGFR (101920886): prostaglandin F receptor [K04262]
- TBXA2R (101913732): thromboxane A2 receptor [K04264]
- ADORA1 (101915753): adenosine A1 receptor [K04265]
- ADORA2A (101924881): adenosine A2a receptor [K04266]
- ADORA2B (101913216): adenosine A2b receptor [K04267]
- 101917320: adenosine receptor A3-like [K04268]
- ADORA3 (101917495): adenosine A3 receptor [K04268]
- P2RY2 (101914602): purinergic receptor P2Y2 [K04269]
- 101921717: P2Y purinoceptor 4-like [K04269]
- P2RY1 (101910632): purinergic receptor P2Y1 [K04270]
- 101914865: P2Y purinoceptor 1-like [K04270]
- 106112778: P2Y purinoceptor 1-like [K04270]
- P2RY4 (101918058): pyrimidinergic receptor P2Y4 [K04271]
- P2RY6 (101914429): pyrimidinergic receptor P2Y6 [K04272]
- LPAR6 (101912931): lysophosphatidic acid receptor 6 [K04273]
- 101922080: lysophosphatidic acid receptor 6-like [K04273]
- 101919268: putative P2Y purinoceptor 10 [K04274]
- P2RY10 (101919440): putative P2Y purinoceptor 10 [K04274]
- P2RY14 (101911151): purinergic receptor P2Y14 [K04299]
- P2RY8 (101921599): purinergic receptor P2Y8 [K08386]
- P2RY13 (101924435): purinergic receptor P2Y13 [K08388]
- 101916464: G-protein coupled receptor 35-like [K04276]
- 101916635: G-protein coupled receptor 35-like [K04276]
- 101916803: G-protein coupled receptor 35-like [K04276]
- CNR1 (101919596): cannabinoid receptor 1 [K04277]
- CNR2 (101920527): cannabinoid receptor 2 [K04278]
- PTAFR (101919536): platelet activating factor receptor [K04279]
- GNRH1 (101924774): gonadotropin releasing hormone 1 [K05252]
- 101918134: gonadotropin-releasing hormone II receptor-like [K04280]
- 101920905: gonadotropin-releasing hormone II receptor-like [K04280]
- 101921806: putative gonadotropin-releasing hormone II receptor [K04280]
- TRH (101918814): thyrotropin releasing hormone [K05253]
- 101915737: thyrotropin-releasing hormone receptor-like [K04282]
- TRHR (101917020): thyrotropin releasing hormone receptor [K04282]
- MTNR1A (101923790): melatonin receptor 1A [K04285]
- MTNR1B (101910504): melatonin receptor 1B [K04286]
- LPAR1 (101920309): lysophosphatidic acid receptor 1 [K04289]
- 106112258: lysophosphatidic acid receptor 1-like [K04289]
- LPAR2 (101923045): lysophosphatidic acid receptor 2 [K04291]
- LPAR3 (101922607): lysophosphatidic acid receptor 3 [K04294]
- LPAR4 (101916616): lysophosphatidic acid receptor 4 [K04275]
- S1PR1 (101921626): sphingosine-1-phosphate receptor 1 [K04288]
- S1PR2 (101923216): sphingosine 1-phosphate receptor 2 [K04292]
- S1PR3 (101913103): sphingosine-1-phosphate receptor 3 [K04290]
- S1PR4 (101918576): sphingosine-1-phosphate receptor 4 [K04293]
- 101911679: leukotriene B4 receptor 1-like [K04296]
- MAS1 (101922224): MAS1 proto-oncogene, G protein-coupled receptor [K04303]
- INSL5 (101922219): insulin like 5 [K22001]
- RXFP1 (101920982): relaxin/insulin like family peptide receptor 1 [K04306]
- RXFP3 (101924819): relaxin/insulin like family peptide receptor 3 [K08397]
- CYSLTR1 (101919616): cysteinyl leukotriene receptor 1 [K04322]
- CYSLTR2 (101918298): cysteinyl leukotriene receptor 2 [K04323]
- CALCB (101912741): calcitonin related polypeptide beta [K12332]
- ADM (101924203): adrenomedullin [K12333]
- IAPP (101920549): islet amyloid polypeptide [K08039]
- CALCR (101912891): calcitonin receptor [K04576]
- CALCRL (101914009): calcitonin receptor like receptor [K04577]
- CRH (101913957): corticotropin releasing hormone [K05256]
- CRHR1 (101910362): corticotropin releasing hormone receptor 1 [K04578]
- CRHR2 (101920489): corticotropin releasing hormone receptor 2 [K04579]
- GIP (101920116): gastric inhibitory polypeptide [K05258]
- GIPR (101920247): gastric inhibitory polypeptide receptor [K04580]
- GCG (101910804): glucagon [K05259]
- 101916684: exendin-3-like [K05259]
- GCGR (101911780): glucagon receptor [K04583]
- 101919394: glucagon receptor-like [K04583]
- GLP1R (101915054): glucagon like peptide 1 receptor [K04581]
- GLP2R (101910835): glucagon like peptide 2 receptor [K04582]
- GHRHR (101924121): growth hormone releasing hormone receptor [K04584]
- PTH (101921313): parathyroid hormone [K05261]
- PTH1R (101911193): parathyroid hormone 1 receptor [K04585]
- 101912800: parathyroid hormone/parathyroid hormone-related peptide receptor-like [K04585]
- ADCYAP1 (101913797): adenylate cyclase activating polypeptide 1 [K05262]
- ADCYAP1R1 (101921009): ADCYAP receptor type I [K04587]
- SCTR (101922862): secretin receptor [K04588]
- VIP (101913867): vasoactive intestinal peptide [K05264]
- 101913156: vasoactive intestinal polypeptide receptor 1-like [K04589]
- VIPR1 (101922575): vasoactive intestinal peptide receptor 1 [K04589]
- 101924295: vasoactive intestinal polypeptide receptor-like [K04589]
- VIPR2 (101918274): vasoactive intestinal peptide receptor 2 [K04590]
- GRM1 (101920400): glutamate metabotropic receptor 1 [K04603]
- GRM2 (101911554): glutamate metabotropic receptor 2 [K04605]
- GRM3 (101913502): glutamate metabotropic receptor 3 [K04606]
- GRM4 (101911115): glutamate metabotropic receptor 4 [K04607]
- GRM5 (101915830): glutamate metabotropic receptor 5 [K04604]
- 101923815: metabotropic glutamate receptor 6-like [K04608]
- GRM7 (101916947): glutamate metabotropic receptor 7 [K04609]
- GRM8 (101917886): glutamate metabotropic receptor 8 [K04610]
- GABBR1 (101911915): gamma-aminobutyric acid type [K04615]
- GABBR2 (101922913): gamma-aminobutyric acid type [K04615]
- GPR156 (101914432): G protein-coupled receptor 156 [K04617]
- PAQR9 (101924841): progestin and adipoQ receptor family member 9 [K26170]
- GRIN1 (101913185): glutamate ionotropic receptor NMDA type subunit 1 [K05208]
- GRIN2A (101912351): glutamate ionotropic receptor NMDA type subunit 2A [K05209]
- GRIN2B (101912862): glutamate ionotropic receptor NMDA type subunit 2B [K05210]
- GRIN2C (101910725): glutamate ionotropic receptor NMDA type subunit 2C [K05211]
- GRIN2D (101910546): glutamate receptor ionotropic, NMDA 2D-like [K05212]
- GRIN3A (101916703): glutamate ionotropic receptor NMDA type subunit 3A [K05213]
- GRIN3B (101913198): glutamate ionotropic receptor NMDA type subunit 3B [K05214]
- GABRA3 (101913435): gamma-aminobutyric acid type [K05175]
- GABRA2 (101915438): gamma-aminobutyric acid type [K05175]
- GABRA5 (101919745): gamma-aminobutyric acid type [K05175]
- GABRA6 (101922123): gamma-aminobutyric acid type [K05175]
- GABRA1 (101922293): gamma-aminobutyric acid type [K05175]
- GABRA4 (101923518): gamma-aminobutyric acid type [K05175]
- GABRB1 (101915260): gamma-aminobutyric acid type [K05181]
- GABRB3 (101919450): gamma-aminobutyric acid type [K05181]
- GABRB2 (101921718): gamma-aminobutyric acid type [K05181]
- GABRD (101924104): gamma-aminobutyric acid type [K05184]
- GABRE (101918866): gamma-aminobutyric acid type [K05185]
- GABRG2 (101911143): gamma-aminobutyric acid type [K05186]
- GABRG3 (101919915): gamma-aminobutyric acid type [K05186]
- GABRG1 (101923688): gamma-aminobutyric acid type [K05186]
- GABRP (101914672): gamma-aminobutyric acid type [K05189]
- 101919725: gamma-aminobutyric acid receptor subunit pi-like [K05189]
- GABRR3 (101913714): gamma-aminobutyric acid type [K05190]
- GABRR2 (101918974): gamma-aminobutyric acid receptor subunit rho-2 [K05190]
- GABRR1 (101919144): gamma-aminobutyric acid receptor subunit rho-1 [K05190]
- GABRQ (101913605): gamma-aminobutyric acid type [K05192]
- LYPD6 (101920132): LY6/PLAUR domain containing 6 [K25367]
- LYPD6B (101915006): LY6/PLAUR domain containing 6B [K25368]
- CHRNA1 (101915624): cholinergic receptor nicotinic alpha 1 subunit [K04803]
- CHRNA2 (101919718): cholinergic receptor nicotinic alpha 2 subunit [K04804]
- CHRNA3 (101912117): cholinergic receptor nicotinic alpha 3 subunit [K04805]
- CHRNA4 (101916653): cholinergic receptor nicotinic alpha 4 subunit [K04806]
- CHRNA5 (101911939): cholinergic receptor nicotinic alpha 5 subunit [K04807]
- CHRNA6 (101923521): cholinergic receptor nicotinic alpha 6 subunit [K04808]
- CHRNA7 (101911506): cholinergic receptor nicotinic alpha 7 subunit [K04809]
- 101922648: neuronal acetylcholine receptor subunit alpha-7-like [K04809]
- CHRNA9 (101917792): cholinergic receptor nicotinic alpha 9 subunit [K04810]
- CHRNA10 (101923381): cholinergic receptor nicotinic alpha 10 subunit [K04811]
- CHRNB2 (106112451): cholinergic receptor nicotinic beta 2 subunit [K04813]
- CHRNB3 (101923691): cholinergic receptor nicotinic beta 3 subunit [K04814]
- CHRNB4 (101924466): cholinergic receptor nicotinic beta 4 subunit [K04815]
- CHRND (101917166): cholinergic receptor nicotinic delta subunit [K04816]
- CHRNG (101920883): cholinergic receptor nicotinic gamma subunit [K04818]
- P2RX1 (101924292): purinergic receptor P2X 1 [K05215]
- P2RX3 (101917477): purinergic receptor P2X 3 [K05217]
- P2RX4 (101919147): purinergic receptor P2X 4 [K05218]
- P2RX5 (101911936): purinergic receptor P2X 5 [K05219]
- P2RX7 (101919310): purinergic receptor P2X 7 [K05220]
- P2RX6 (101912387): purinergic receptor P2X 6 [K05221]
- GRIA1 (101921443): glutamate ionotropic receptor AMPA type subunit 1 [K05197]
- GRIA2 (101921318): glutamate ionotropic receptor AMPA type subunit 2 [K05198]
- GRIA3 (101922843): glutamate ionotropic receptor AMPA type subunit 3 [K05199]
- GRIA4 (101913418): glutamate ionotropic receptor AMPA type subunit 4 [K05200]
- GRIK1 (101916823): glutamate ionotropic receptor kainate type subunit 1 [K05201]
- GRIK2 (101914305): glutamate ionotropic receptor kainate type subunit 2 [K05202]
- GRIK3 (101915902): glutamate ionotropic receptor kainate type subunit 3 [K05203]
- GRIK4 (101918010): glutamate ionotropic receptor kainate type subunit 4 [K05204]
- 101912657: uncharacterized LOC101912657 [K05205]
- GRID1 (101918036): glutamate ionotropic receptor delta type subunit 1 [K05206]
- GRID2 (101913135): glutamate ionotropic receptor delta type subunit 2 [K05207]
- GLRA1 (101921100): glycine receptor alpha 1 [K05193]
- GLRA2 (101913011): glycine receptor alpha 2 [K05194]
- GLRA3 (101917591): glycine receptor alpha 3 [K05195]
- GLRB (101921720): glycine receptor beta [K05196]
- TRPV1 (101911764): transient receptor potential cation channel subfamily V member 1 [K05222]
- TSPO (101916599): translocator protein [K05770]
- TSPO2 (101924404): translocator protein 2 [K05770, K28974]
- NR3C1 (101922129): nuclear receptor subfamily 3 group [K05771]

The pathway described above: Neuroactive ligand-receptor interaction - Falco peregrinus (peregrine falcon)
KEGG pathway fpg04080
Class: Environmental Information Processing > Signaling molecules and interaction
